Organism: Homo sapiens
Evidence: text mining, prediction, high-throughput screens or automatic expansion of pathway diagrams; not curated as such by hand

Text-mined or predicted regulation:
1. PRKACB (cAMP-dependent protein kinase catalytic subunit beta) acts on [this gene product] [NetworKIN; PMID 17570479]
2. PRKCB (Protein kinase C beta type) acts on [this gene product] [NetworKIN; PMID 17570479]
3. PRKDC (DNA-dependent protein kinase catalytic subunit) acts on [this gene product] [NetworKIN; PMID 17570479]
4. RPS6KA3 (Ribosomal protein S6 kinase alpha-3) acts on [this gene product] [NetworKIN; PMID 17570479]
5. E2F4 (Transcription factor E2F4) regulates transcription of [this gene product] [HTRIdb, PAZAR, DoRothEA confidence D; PMID 17531812]
6. Transcription factors without a cited paper, each regulates transcription of [this gene product]: ARID3A, BHLHE40, BRF2, ETV4, FOXA2, FOXK2, GABPA, GTF2B, HBP1, HIF1A, HNF4G, IRF1, MXI1, PDX1, RFX5, RUNX2, SATB1, SMAD1, TERF2, TFAP4, ZHX2, ZNF175, ZNF384, ZNF766 [ReMap, DoRothEA confidence D]; ARNT, NR2F6, ZKSCAN1 [ARACNe-GTEx, ReMap, DoRothEA confidence C]; ATF3, MAFB [JASPAR, ReMap, DoRothEA confidence C]; CEBPA, EGR1, FOXP1, HNF4A, SOX2, SPI1 [PAZAR, ReMap, DoRothEA confidence B]; CREB1 [HOCOMOCO, ReMap, DoRothEA confidence C]; CTCF, ESR1, ETS1, FOS, GATA2, GATA3, MITF, RUNX1, STAT1, TFAP2C, TP53, ZNF263 [PAZAR, DoRothEA confidence D]; EP300 [ENCODE-distal]; FOXA1 [JASPAR, PAZAR, DoRothEA confidence C]
7. Phosphorylation at Thr365 by PLK1 [RLIMS-P; PMID 26468278]
8. Phosphorylation at Ser730 by PRKDC [KEA; PMID 17570479]; RPS6KA3 [KEA; PMID 17570479]
9. Phosphorylation at Ser732 by PRKCB [KEA; PMID 17570479]
10. Phosphorylation at Ser733 by PRKACB [KEA; PMID 17570479]
11. Phosphorylation at Thr1264 by CDK2 [KEA; PMID 17570479]; MAPK14 [KEA; PMID 17570479]

Target: SPAG9
Identifier: O60271
Protein name: C-Jun-amino-terminal kinase-interacting protein 4